1891097.9 (emmamglass/ProbioticsAndWomensHealth): Glyoxylate and dicarboxylate metabolism
Organism: Macrococcoides goetzii
6 reactions and 16 genes.
The model file names no subsystems; reactions are grouped by the subsystem or pathway that their identifiers have in BiGG, VMH, KEGG or MetaCyc, so a group may be only a fragment of its pathway.
The model names genes by KEGG entries, such as macr:BHM04_11460. These are probably homologs, not this organism's own genes.

1. Phosphoglycolate Phosphatase, Glyoxysomal, EC 3.1.3.18
   2-Phosphoglycolate + H2O → Phosphate + Glycolate  (cytosol)
   Genes: macr:BHM04_11460 or macr:BHM04_00255

2. Glycolate dehydrogenase (NAD), EC 1.1.1.26, 1.1.1.29, 1.1.99.14
   Glycolate + NAD ⇌ Glyoxalate + NADH + H+  (cytosol)
   Genes: macr:BHM04_10075 or macr:BHM04_06725

3. (S)-2-Hydroxy-Acid Oxidase, EC 1.1.3.15
   O2 + Glycolate → H2O2 + Glyoxalate  (cytosol)
   Genes: ssg:Selsp_2244

4. Aminomethyltransferase, EC 1.4.4.2, 1.8.1.4, 2.1.2.10
   NAD + Glycine + Tetrahydrofolate ⇌ NADH + CO2 + NH3 + 5-10-Methylenetetrahydrofolate  (cytosol)
   Genes: macr:BHM04_03100 or macr:BHM04_03110 or jda:BW727_101906 or macr:BHM04_03105 or macr:BHM04_06835 or macr:BHM04_05905 or slz:B5P37_05650

5. CAT, EC 1.11.1.21, 1.11.1.6
   2 H2O2 → 2 H2O + O2  (cytosol)
   Genes: rsa:RSal33209_0845 or macr:BHM04_04465 or mcak:MCCS_01800

6. Nad+ Oxidoreductase, EC 1.17.1.9, 1.2.1.2
   NAD + Formate → NADH + CO2  (cytosol)
   Genes: macr:BHM04_08930